Glycerophospholipid metabolism in Fischerella thermalis JSC-11

Class: Membrane lipid metabolism. Proteins placed by automatic annotation (unreviewed entries).

Member: glycerol-3-phosphate dehydrogenase [NAD(P)(+)] (EC 1.1.1.94); glycerol-3-phosphate dehydrogenase (NAD(+)) (EC 1.1.1.8). Genes: gpsA (FJSC11DRAFT_3516, G6FXB7)
  sn-glycerol 3-phosphate + NAD(+) = dihydroxyacetone phosphate + NADH + H(+) [RHEA:11092]
  sn-glycerol 3-phosphate + NADP(+) = dihydroxyacetone phosphate + NADPH + H(+) [RHEA:11096]
